L-phenylalanine biosynthesis in Bacteroides reticulotermitis JCM 10512

Class: Amino-acid biosynthesis. Proteins placed by automatic annotation (unreviewed entries).

Sub-pathway: phenylpyruvate from prephenate
Step 1 of 1: prephenate dehydratase (EC 4.2.1.51). Genes: JCM10512_326 (W4UMT1)
  prephenate + H(+) = 3-phenylpyruvate + CO2 + H2O [RHEA:21648]
